A KEGG organism pathway
Organism: Borrelia crocidurae (Prokaryotes > Bacteria > Spirochaetota > Borrelia)
Derived from the reference map by orthology, which does not show that the pathway is active here.

[Reactions]
sn-Glycerol 3-phosphate => 1-Acyl-sn-glycerol 3-phosphate. sn-Glycerol 3-phosphate + Acyl-CoA <=> 1-Acyl-sn-glycerol 3-phosphate + CoA (R00851, EC 2.3.1.15). Catalysed by glycerol-3-phosphate O-acyltransferase: Q7M_336.
1-Acyl-sn-glycerol 3-phosphate => Phosphatidate. Phosphatidate + CoA <=> 1-Acyl-sn-glycerol 3-phosphate + Acyl-CoA (R02241, EC 2.3.1.51). Catalysed by 1-acyl-sn-glycerol-3-phosphate acyltransferase: Q7M_43.
Glycerol => sn-Glycerol 3-phosphate. ATP + Glycerol <=> ADP + sn-Glycerol 3-phosphate (R00847, EC 2.7.1.30). Catalysed by glycerol kinase: Q7M_243.
1,2-Diacyl-sn-glycerol => 1,2-Diacyl-3-alpha-D-glucosyl-sn-glycerol. UDP-glucose + 1,2-Diacyl-sn-glycerol <=> UDP + 1,2-Diacyl-3-alpha-D-glucosyl-sn-glycerol (R10850, EC 2.4.1.337). Catalysed by 1,2-diacylglycerol 3-alpha-glucosyltransferase: Q7M_460.

This pathway is Glycerolipid metabolism - Borrelia crocidurae.
KEGG pathway bcw00561
Class: Metabolism > Lipid metabolism
